CDP-diacylglycerol biosynthesis in Acrocephalus arundinaceus

Class: Phospholipid metabolism. Proteins placed by automatic annotation (unreviewed entries).

Sub-pathway: CDP-diacylglycerol from sn-glycerol 3-phosphate
Step 3 of 3: phosphatidate cytidylyltransferase (EC 2.7.7.41). Genes: Cds1 (ACRARU_R11247, A0A7K7PIT8)
  a 1,2-diacyl-sn-glycero-3-phosphate + CTP + H(+) = a CDP-1,2-diacyl-sn-glycerol + diphosphate [RHEA:16229]
  1-octadecanoyl-2-(5Z,8Z,11Z,14Z-eicosatetraenoyl)-sn-glycero-3-phosphate + CTP + H(+) = 1-octadecanoyl-2-(5Z,8Z,11Z,14Z-eicosatetraenoyl)-sn-glycero-3-cytidine-5'-diphosphate + diphosphate [RHEA:45648]
  1,2-di-(9Z,12Z-octadecadienoyl)-sn-glycero-3-phosphate + CTP + H(+) = 1,2-di-(9Z,12Z-octadecadienoyl)-sn-glycero-3-cytidine-5'-diphosphate + diphosphate [RHEA:45672]
  1-octadecanoyl-2-(9Z,12Z-octadecadienoyl)-sn-glycero-3-phosphate + CTP + H(+) = 1-octadecanoyl-2-(9Z,12Z-octadecadienoyl)-sn-glycero-3-cytidine-5'-diphosphate + diphosphate [RHEA:45660]
  1-hexadecanoyl-2-(5Z,8Z,11Z,14Z-eicosatetraenoyl)-sn-glycero-3-phosphate + CTP + H(+) = 1-hexadecanoyl-2-(5Z,8Z,11Z,14Z-eicosatetraenoyl)-sn-glycero-3-cytidine-5'-diphosphate + diphosphate [RHEA:45652]
  1,2-di-(5Z,8Z,11Z,14Z)-eicosatetraenoyl-sn-glycero-3-phosphate + CTP + H(+) = 1,2-di-(5Z,8Z,11Z,14Z-eicosatetraenoyl)-sn-glycero-3-cytidine-5'-diphosphate + diphosphate [RHEA:45656]
  1-octadecanoyl-2-(4Z,7Z,10Z,13Z,16Z,19Z-docosahexaenoyl)-sn-glycero-3-phosphate + CTP + H(+) = 1-octadecanoyl-2-(4Z,7Z,10Z,13Z,16Z,19Z-docosahexaenoyl)-sn-glycero-3-cytidine-5'-diphosphate + diphosphate [RHEA:45668]
  1,2-di-(9Z-octadecenoyl)-sn-glycero-3-phosphate + CTP + H(+) = 1,2-di-(9Z-octadecenoyl)-sn-glycero-3-cytidine-5'-diphosphate + diphosphate [RHEA:45676]
  1-octadecanoyl-2-(9Z-octadecenoyl)-sn-glycero-3-phosphate + CTP + H(+) = 1-octadecanoyl-2-(9Z-octadecenoyl)-sn-glycero-3-cytidine-5'-diphosphate + diphosphate [RHEA:45664]
Step 3 of 3: phosphatidate cytidylyltransferase (EC 2.7.7.41). Genes: Cds2 (ACRARU_R05485, A0A7K7PSS5)
  a 1,2-diacyl-sn-glycero-3-phosphate + CTP + H(+) = a CDP-1,2-diacyl-sn-glycerol + diphosphate [RHEA:16229]
  1,2-di-(9Z,12Z-octadecadienoyl)-sn-glycero-3-phosphate + CTP + H(+) = 1,2-di-(9Z,12Z-octadecadienoyl)-sn-glycero-3-cytidine-5'-diphosphate + diphosphate [RHEA:45672]
  1,2-di-(9Z-octadecenoyl)-sn-glycero-3-phosphate + CTP + H(+) = 1,2-di-(9Z-octadecenoyl)-sn-glycero-3-cytidine-5'-diphosphate + diphosphate [RHEA:45676]
  1-hexadecanoyl-2-(5Z,8Z,11Z,14Z-eicosatetraenoyl)-sn-glycero-3-phosphate + CTP + H(+) = 1-hexadecanoyl-2-(5Z,8Z,11Z,14Z-eicosatetraenoyl)-sn-glycero-3-cytidine-5'-diphosphate + diphosphate [RHEA:45652]
  1-octadecanoyl-2-(9Z-octadecenoyl)-sn-glycero-3-phosphate + CTP + H(+) = 1-octadecanoyl-2-(9Z-octadecenoyl)-sn-glycero-3-cytidine-5'-diphosphate + diphosphate [RHEA:45664]
  1-octadecanoyl-2-(4Z,7Z,10Z,13Z,16Z,19Z-docosahexaenoyl)-sn-glycero-3-phosphate + CTP + H(+) = 1-octadecanoyl-2-(4Z,7Z,10Z,13Z,16Z,19Z-docosahexaenoyl)-sn-glycero-3-cytidine-5'-diphosphate + diphosphate [RHEA:45668]
  1,2-di-(5Z,8Z,11Z,14Z)-eicosatetraenoyl-sn-glycero-3-phosphate + CTP + H(+) = 1,2-di-(5Z,8Z,11Z,14Z-eicosatetraenoyl)-sn-glycero-3-cytidine-5'-diphosphate + diphosphate [RHEA:45656]
  1-octadecanoyl-2-(5Z,8Z,11Z,14Z-eicosatetraenoyl)-sn-glycero-3-phosphate + CTP + H(+) = 1-octadecanoyl-2-(5Z,8Z,11Z,14Z-eicosatetraenoyl)-sn-glycero-3-cytidine-5'-diphosphate + diphosphate [RHEA:45648]
  1-octadecanoyl-2-(9Z,12Z-octadecadienoyl)-sn-glycero-3-phosphate + CTP + H(+) = 1-octadecanoyl-2-(9Z,12Z-octadecadienoyl)-sn-glycero-3-cytidine-5'-diphosphate + diphosphate [RHEA:45660]

Not placed at a step:
Other members. Genes: Tamm41 (ACRARU_R02387, A0A7K7PIT5)
